Riboflavin biosynthesis in Mycobacterium asiaticum

Class: Cofactor biosynthesis. Proteins placed by automatic annotation (unreviewed entries).

Sub-pathway: 2-hydroxy-3-oxobutyl phosphate from D-ribulose 5-phosphate
Step 1 of 1: 3,4-dihydroxy-2-butanone-4-phosphate synthase (EC 4.1.99.12); GTP cyclohydrolase II (EC 3.5.4.25). Genes: ribBA (A5636_12490, A0A1A3MQL0)
  D-ribulose 5-phosphate = (2S)-2-hydroxy-3-oxobutyl phosphate + formate + H(+) [RHEA:18457]
  GTP + 4 H2O = 2,5-diamino-6-hydroxy-4-(5-phosphoribosylamino)-pyrimidine + formate + 2 phosphate + 3 H(+) [RHEA:23704]

Sub-pathway: 5-amino-6-(D-ribitylamino)uracil from GTP
Step 2 of 4: diaminohydroxyphosphoribosylaminopyrimidine deaminase (EC 3.5.4.26); 5-amino-6-(5-phosphoribosylamino)uracil reductase (EC 1.1.1.193). Genes: A5636_12465 (A0A1A3MRY2)
  2,5-diamino-6-hydroxy-4-(5-phosphoribosylamino)-pyrimidine + H2O + H(+) = 5-amino-6-(5-phospho-D-ribosylamino)uracil + NH4(+) [RHEA:21868]
  5-amino-6-(5-phospho-D-ribitylamino)uracil + NADP(+) = 5-amino-6-(5-phospho-D-ribosylamino)uracil + NADPH + H(+) [RHEA:17845]

Sub-pathway: riboflavin from 2-hydroxy-3-oxobutyl phosphate and 5-amino-6-(D-ribitylamino)uracil
Step 1 of 2: 6,7-dimethyl-8-ribityllumazine synthase (EC 2.5.1.78). Genes: ribH (A5636_12495, A0A1A3MTU1)
  (2S)-2-hydroxy-3-oxobutyl phosphate + 5-amino-6-(D-ribitylamino)uracil = 6,7-dimethyl-8-(1-D-ribityl)lumazine + phosphate + 2 H2O + H(+) [RHEA:26152]
